Protein homeostasis > proteolysis > serine-type peptidase activities > S28-class serine carboxypeptidase
Zea mays, MapMan bin assignment (MapMan store resource 537)

Identifier: 19.4.2.7
Parent bin: Protein homeostasis > proteolysis > serine-type peptidase activities

Genes assigned to this bin (16):
LOC100217003, LOC100274448, LOC100279875, LOC100283354, LOC103638817, LOC103640153, LOC103655810, Zm00001d013475, Zm00001d018315, Zm00001d027379, Zm00001d040102, Zm00001d043748, Zm00001d046794, Zm00001d046798, Zm00001d051169, Zm00001d052014
